K4BUK4
Organism: Solanum lycopersicum

Receptors in cell-cell communication lists:
1. K4AXM3: listed by PlantPhoneDB; from orthologs
2. K4B484: listed by PlantPhoneDB; from orthologs